Thiamine diphosphate biosynthesis in Cytobacillus praedii

Class: Cofactor biosynthesis. Proteins placed by automatic annotation (unreviewed entries).

Sub-pathway: 4-methyl-5-(2-phosphoethyl)-thiazole from 5-(2-hydroxyethyl)-4-methylthiazole
Step 1 of 1: hydroxyethylthiazole kinase (EC 2.7.1.50). Genes: thiM (E0Y62_14335, A0A4R1B0Z7)
  5-(2-hydroxyethyl)-4-methylthiazole + ATP = 4-methyl-5-(2-phosphooxyethyl)-thiazole + ADP + H(+) [RHEA:24212]

Sub-pathway: thiamine phosphate from 4-amino-2-methyl-5-diphosphomethylpyrimidine and 4-methyl-5-(2-phosphoethyl)-thiazole
Step 1 of 1: thiamine phosphate synthase (EC 2.5.1.3). Genes: thiE (E0Y62_14330, A0A4R1AYJ2)
  2-[(2R,5Z)-2-carboxy-4-methylthiazol-5(2H)-ylidene]ethyl phosphate + 4-amino-2-methyl-5-(diphosphooxymethyl)pyrimidine + 2 H(+) = thiamine phosphate + CO2 + diphosphate [RHEA:47844]
  4-methyl-5-(2-phosphooxyethyl)-thiazole + 4-amino-2-methyl-5-(diphosphooxymethyl)pyrimidine + H(+) = thiamine phosphate + diphosphate [RHEA:22328]
  2-(2-carboxy-4-methylthiazol-5-yl)ethyl phosphate + 4-amino-2-methyl-5-(diphosphooxymethyl)pyrimidine + 2 H(+) = thiamine phosphate + CO2 + diphosphate [RHEA:47848]

Not placed at a step:
Member: tRNA uracil 4-sulfurtransferase (EC 2.8.1.4). Genes: thiI (E0Y62_09350, A0A4R1AWK7)
  [ThiI sulfur-carrier protein]-S-sulfanyl-L-cysteine + a uridine in tRNA + 2 reduced [2Fe-2S]-[ferredoxin] + ATP + H(+) = [ThiI sulfur-carrier protein]-L-cysteine + a 4-thiouridine in tRNA + 2 oxidized [2Fe-2S]-[ferredoxin] + AMP + diphosphate [RHEA:24176]
  [ThiS sulfur-carrier protein]-C-terminal Gly-Gly-AMP + S-sulfanyl-L-cysteinyl-[cysteine desulfurase] + AH2 = [ThiS sulfur-carrier protein]-C-terminal-Gly-aminoethanethioate + L-cysteinyl-[cysteine desulfurase] + A + AMP + 2 H(+) [RHEA:43340]
Member: aminopyrimidine aminohydrolase (EC 3.5.99.2). Genes: tenA (E0Y62_14365, A0A4R1AZD7)
  4-amino-5-aminomethyl-2-methylpyrimidine + H2O = 4-amino-5-hydroxymethyl-2-methylpyrimidine + NH4(+) [RHEA:31799]
  thiamine + H2O = 5-(2-hydroxyethyl)-4-methylthiazole + 4-amino-5-hydroxymethyl-2-methylpyrimidine + H(+) [RHEA:17509]
